Urea degradation in Acetobacter orientalis

Class: Nitrogen metabolism. Proteins placed by automatic annotation (unreviewed entries).

Sub-pathway: CO(2) and NH(3) from urea (urease route)
Step 1 of 1: urease (EC 3.5.1.5). Genes: ureA (Abor_017_145, A0A252BFD8), ureB (Abor_017_144, A0A2Z5ZEN6), ureC (Abor_017_143, A0A2Z5ZFJ4)
  urea + 2 H2O + H(+) = hydrogencarbonate + 2 NH4(+) [RHEA:20557]
